Pathway: Carbon fixation in photosynthetic organisms - Lysinibacillus pakistanensis
KEGG pathway lpak00710
Organism: Lysinibacillus pakistanensis (Prokaryotes > Bacteria > Bacilli > Lysinibacillus)
Derived from the reference map by orthology, which does not show that the pathway is active here.
Class: Metabolism > Energy metabolism

Reductive pentose phosphate cycle (Calvin cycle) (module M00165, partly present):
1. CO2 + D-Ribulose 1,5-bisphosphate => 3-Phospho-D-glycerate. Reaction R00024. No gene is listed for this step.
2. 3-Phospho-D-glycerate => 3-Phospho-D-glyceroyl phosphate. ATP + 3-Phospho-D-glycerate <=> ADP + 3-Phospho-D-glyceroyl phosphate (R01512, EC 2.7.2.3). Catalysed by phosphoglycerate kinase: pgk (GDS87_19800).
3. 3-Phospho-D-glyceroyl phosphate => D-Glyceraldehyde 3-phosphate. D-Glyceraldehyde 3-phosphate + Orthophosphate + NAD+ <=> 3-Phospho-D-glyceroyl phosphate + NADH + H+ (R01061, EC 1.2.1.12, 1.2.1.59). Catalysed by glyceraldehyde 3-phosphate dehydrogenase (phosphorylating): gap (GDS87_19805); glyceraldehyde-3-phosphate dehydrogenase (NAD(P)+) (phosphorylating): GDS87_17880. Alternatively: D-Glyceraldehyde 3-phosphate + Orthophosphate + NADP+ <=> 3-Phospho-D-glyceroyl phosphate + NADPH + H+ (R01063, EC 1.2.1.59). Catalysed by glyceraldehyde-3-phosphate dehydrogenase (NAD(P)+) (phosphorylating): GDS87_17880.
4. D-Glyceraldehyde 3-phosphate <=> Glycerone phosphate (R01015, EC 5.3.1.1). Catalysed by triosephosphate isomerase (TIM): GDS87_19795.
5. D-Glyceraldehyde 3-phosphate + Glycerone phosphate => D-Fructose 1,6-bisphosphate. D-Fructose 1,6-bisphosphate <=> Glycerone phosphate + D-Glyceraldehyde 3-phosphate (R01068, EC 4.1.2.13). Catalysed by fructose-bisphosphate aldolase, class II: GDS87_02795.
6. D-Fructose 1,6-bisphosphate => D-Fructose 6-phosphate. D-Fructose 1,6-bisphosphate + H2O <=> D-Fructose 6-phosphate + Orthophosphate (R00762, EC 3.1.3.11). Catalysed by fructose-1,6-bisphosphatase II: glpX (GDS87_02810).
7. D-Fructose 6-phosphate + D-Glyceraldehyde 3-phosphate <=> D-Erythrose 4-phosphate + D-Xylulose 5-phosphate (R01067, EC 2.2.1.1). Catalysed by transketolase: tkt (GDS87_06105).
8. D-Erythrose 4-phosphate + Glycerone phosphate => Sedoheptulose 1,7-bisphosphate. Sedoheptulose 1,7-bisphosphate <=> Glycerone phosphate + D-Erythrose 4-phosphate (R01829, EC 4.1.2.13). Catalysed by fructose-bisphosphate aldolase, class II: GDS87_02795.
9. From the product of step 7: D-Erythrose 4-phosphate + D-Fructose 6-phosphate => Sedoheptulose 7-phosphate + D-Glyceraldehyde 3-phosphate. Sedoheptulose 7-phosphate + D-Glyceraldehyde 3-phosphate <=> D-Erythrose 4-phosphate + D-Fructose 6-phosphate (R08575, EC 2.2.1.2). Catalysed by transaldolase: fsa (GDS87_02800).
10. From the product of step 8: Sedoheptulose 1,7-bisphosphate => Sedoheptulose 7-phosphate. Reaction R01845. No gene is listed for this step.
11. Sedoheptulose 7-phosphate + D-Glyceraldehyde 3-phosphate <=> D-Ribose 5-phosphate + D-Xylulose 5-phosphate (R01641, EC 2.2.1.1). Catalysed by transketolase: tkt.
12. D-Ribose 5-phosphate <=> D-Ribulose 5-phosphate (R01056, EC 5.3.1.6). Catalysed by ribose 5-phosphate isomerase B: rpiB (GDS87_02895).
13. From the product of step 11: D-Xylulose 5-phosphate => D-Ribulose 5-phosphate. D-Ribulose 5-phosphate <=> D-Xylulose 5-phosphate (R01529, EC 5.1.3.1). Catalysed by ribulose-phosphate 3-epimerase: GDS87_05090.
14. D-Ribulose 5-phosphate => D-Ribulose 1,5-bisphosphate. Reaction R01523. No gene is listed for this step.

Further reactions:
  Oxaloacetate => (S)-Malate. (S)-Malate + NAD+ <=> Oxaloacetate + NADH + H+ (R00342, EC 1.1.1.37). Catalysed by malate dehydrogenase: mdh (GDS87_08640), mdh (GDS87_09970), mdh (GDS87_17945).
  Oxaloacetate => Phosphoenolpyruvate. ATP + Oxaloacetate <=> ADP + Phosphoenolpyruvate + CO2 (R00341, EC 4.1.1.49). Catalysed by phosphoenolpyruvate carboxykinase (ATP): pckA (GDS87_18475).
